L-cysteine biosynthesis in Frankia casuarinae

Class: Amino-acid biosynthesis. Proteins placed by automatic annotation (unreviewed entries).

Sub-pathway: L-cysteine from L-homocysteine and L-serine
Step 1 of 2: cystathionine beta-synthase (EC 4.2.1.22). Genes: Francci3_0375 (Q2JG30)
  L-homocysteine + L-serine = L,L-cystathionine + H2O [RHEA:10112]
